# Vitamin B6 metabolism - Tistrella bauzanensis L16
KEGG pathway tbj00750
Organism: Tistrella bauzanensis L16
Projected from a reference pathway through KEGG orthologs, so not all of it need apply to this organism.
Only part of this genome's gene assignments is listed here.
Class: Metabolism > Metabolism of cofactors and vitamins

[Reactions]
* O-Phospho-4-hydroxy-L-threonine => 2-Amino-3-oxo-4-phosphonooxybutyrate. O-Phospho-4-hydroxy-L-threonine + NAD+ <=> 2-Amino-3-oxo-4-phosphonooxybutyrate + NADH + H+ (R05681, EC 1.1.1.262). Catalysed by 4-hydroxythreonine-4-phosphate dehydrogenase: pdxA (P7L64_13270).
* 2-Amino-3-oxo-4-phosphonooxybutyrate => 3-Amino-2-oxopropyl phosphate. 2-Amino-3-oxo-4-phosphonooxybutyrate <=> 3-Amino-2-oxopropyl phosphate + CO2 (R07406, EC 1.1.1.262). Catalysed by 4-hydroxythreonine-4-phosphate dehydrogenase: pdxA.
